Organism: Vaccinium macrocarpon
Source: MapMan bin assignment (PLAZA 5.0)

Head module (13):
vmacro02843, vmacro03652, vmacro06089, vmacro06121, vmacro06181, vmacro06328, vmacro08259, vmacro09952, vmacro14678, vmacro16727, vmacro18747, vmacro18833, vmacro21598

Middle module (7):
vmacro03693, vmacro04719, vmacro09932, vmacro11499, vmacro13851, vmacro17023, vmacro17893

Tail module (11):
vmacro00393, vmacro08119, vmacro08269, vmacro12684, vmacro13781, vmacro13784, vmacro14937, vmacro20358, vmacro20401, vmacro21082, vmacro21084

Regulatory kinase module (5):
vmacro06915, vmacro06919, vmacro13290, vmacro14724, vmacro18678

Other components (2):
vmacro10537, vmacro08996

MapMan bin: RNA biosynthesis > RNA polymerase II-dependent transcription > transcription co-activation > MEDIATOR complex
Identifier: 15.3.4.4
Parent bin: RNA biosynthesis > RNA polymerase II-dependent transcription > transcription co-activation
Child terms with annotated genes: RNA biosynthesis > RNA polymerase II-dependent transcription > transcription co-activation > MEDIATOR complex > head module (13); RNA biosynthesis > RNA polymerase II-dependent transcription > transcription co-activation > MEDIATOR complex > middle module (7); RNA biosynthesis > RNA polymerase II-dependent transcription > transcription co-activation > MEDIATOR complex > tail module (11); RNA biosynthesis > RNA polymerase II-dependent transcription > transcription co-activation > MEDIATOR complex > regulatory kinase module (5); RNA biosynthesis > RNA polymerase II-dependent transcription > transcription co-activation > MEDIATOR complex > other components (2)
